Organism: Trinickia soli. Proteins placed by automatic annotation (unreviewed entries).

Sub-pathway: CDP-diacylglycerol from sn-glycerol 3-phosphate
Step 3 of 3: phosphatidate cytidylyltransferase (EC 2.7.7.41). Genes: C0Z19_22945 (A0A2N7VMR3)
  a 1,2-diacyl-sn-glycero-3-phosphate + CTP + H(+) = a CDP-1,2-diacyl-sn-glycerol + diphosphate [RHEA:16229]

Pathway: CDP-diacylglycerol biosynthesis (phospholipid metabolism) in Trinickia soli.
